L-tryptophan biosynthesis in Arundinibacter roseus

Class: Amino-acid biosynthesis. Proteins placed by automatic annotation (unreviewed entries).

Sub-pathway: L-tryptophan from chorismate
Step 2 of 5: anthranilate phosphoribosyltransferase (EC 2.4.2.18). Genes: trpD (EZE20_23630, A0A4R4JTK3)
  N-(5-phospho-beta-D-ribosyl)anthranilate + diphosphate = 5-phospho-alpha-D-ribose 1-diphosphate + anthranilate [RHEA:11768]
Step 3 of 5: phosphoribosylanthranilate isomerase (EC 5.3.1.24). Genes: trpF (EZE20_23640, A0A4R4JS37), trpF (EZE20_00815, A0A4R4KLS8)
  N-(5-phospho-beta-D-ribosyl)anthranilate = 1-(2-carboxyphenylamino)-1-deoxy-D-ribulose 5-phosphate [RHEA:21540]
Step 4 of 5: indole-3-glycerol-phosphate synthase (EC 4.1.1.48). Genes: trpC (EZE20_23635, A0A4R4JRX5)
  1-(2-carboxyphenylamino)-1-deoxy-D-ribulose 5-phosphate + H(+) = (1S,2R)-1-C-(indol-3-yl)glycerol 3-phosphate + CO2 + H2O [RHEA:23476]
Step 5 of 5: tryptophan synthase (EC 4.2.1.20). Genes: trpA (EZE20_23660, A0A4R4JTC3), trpB (EZE20_23645, A0A4R4JUX3), trpB (EZE20_12840, A0A4V2X9S5)
  (1S,2R)-1-C-(indol-3-yl)glycerol 3-phosphate + L-serine = D-glyceraldehyde 3-phosphate + L-tryptophan + H2O [RHEA:10532]
